Lipoate biosynthesis in Gluconobacter oxydans DSM 3504

Genome GCF_000583855.1 (Alphaproteobacteria); 2 of 3 orthologous groups present.

- LipA, Lipoate synthase (COG0320; EC 2.8.1.8): GLS_RS12355 (WP_041112447.1, 322 aa)
  [[Fe-S] cluster scaffold protein carrying a second [4Fe-4S](2+) cluster] + N(6)-octanoyl-L-lysyl-[protein] + 2 oxidized [2Fe-2S]-[ferredoxin] + 2 S-adenosyl-L-methionine + 4 H(+) = [[Fe-S] cluster scaffold protein] + N(6)-[(R)-dihydrolipoyl]-L-lysyl-[protein] + 4 Fe(3+) + 2 hydrogen sulfide + 2 5'-deoxyadenosine + 2 L-methionine + 2 reduced [2Fe-2S]-[ferredoxin]
- LipB, Lipoate-protein ligase B (COG0321; EC 2.3.1.181): GLS_RS00230 (WP_041110440.1, 227 aa)
  octanoyl-[ACP] + L-lysyl-[protein] = N(6)-octanoyl-L-lysyl-[protein] + holo-[ACP] + H(+)
Not found in this genome: LplA (COG0095)
